Pathway: Flagellar assembly - Shigella flexneri NCTC1 (serotype 2a)
KEGG pathway sft02040
Organism: Shigella flexneri NCTC1 (serotype 2a) (Prokaryotes > Bacteria > Enterobacteria > Shigella)
Derived from the reference map by orthology, which does not show that the pathway is active here.
Class: Cellular Processes > Cell motility

Genes
fliE (NCTC1_02154): flagellar hook-basal body protein FliE,Flagellar hook-basal body complex protein FliE,flagellar hook-basal body protein FliE,flagellar hook-basal body complex protein FliE,Flagellar hook-basal body complex protein FliE [K02408]
fliF_1 (NCTC1_02155): flagellar MS-ring protein,Flagellar M-ring protein,flagellar MS-ring protein,Type III secretory pathway, lipoprotein EscJ,flagellar M-ring protein FliF,Secretory protein of YscJ/FliF family [K02409]
fliG (NCTC1_02157): flagellar motor switch protein FliG,Flagellar motor switch protein FliG,flagellar motor switch protein G,Flagellar motor switch/type III secretory pathway protein,flagellar motor switch protein FliG,FliG C-terminal domain [K02410]
fliH (NCTC1_02158): Flagellar assembly protein FliH,flagellar assembly protein H,type III secretion apparatus protein, HrpE/YscL family,Flagellar assembly protein FliH [K02411]
fliI (NCTC1_02159): Flagellum-specific ATP synthase,Flagellum-specific ATP synthase,flagellum-specific ATP synthase,F0F1-type ATP synthase, beta subunit,ATPase FliI/YscN family,ATP synthase alpha/beta family, nucleotide-binding domain [K02412; EC 7.4.2.8]
fliJ (NCTC1_02160): Flagellar export protein FliJ,Flagellar fliJ protein,flagellar biosynthesis chaperone,flagellar export protein FliJ,Flagellar FliJ protein [K02413]
fliK (NCTC1_02161): Flagellar hook-length control protein,Flagellar hook-length control protein,flagellar hook-length control protein,Flagellar hook-length control protein FliK [K02414]
fliL (NCTC1_02162): flagellar basal body-associated protein FliL,flagellar basal body-associated protein FliL,Flagellar basal body-associated protein FliL [K02415]
fliM (NCTC1_02163): Flagellar motor switch protein FliM,Flagellar motor switch protein FliM,flagellar motor switch protein FliM,Flagellar motor switch protein,flagellar motor switch protein FliM,Flagellar motor switch protein FliM [K02416]
fliN (NCTC1_02164): flagellar motor switch protein FliN,Flagellar motor switch protein FliN,flagellar motor switch protein FliN,Flagellar motor switch/type III secretory pathway protein,flagellar motor switch protein FliN,Surface presentation of antigens (SPOA) [K02417]
fliO (NCTC1_02165): flagellar biosynthesis protein FliO,Flagellar protein fliO,flagellar biosynthesis protein FliO,flagellar biosynthetic protein FliO,Flagellar biosynthesis protein, FliO [K02418]
fliP_2 (NCTC1_02167): flagellar biosynthesis protein FliP,Flagellar biosynthetic protein fliP precursor,putative bifunctional flagellar biosynthesis protein FliO/FliP,Type III secretory pathway, component EscR,flagellar biosynthetic protein FliP,FliP family [K02419]
fliQ (NCTC1_02168): flagellar biosynthesis protein FliQ,Flagellar biosynthetic protein FliQ,flagellar biosynthesis protein FliQ,Type III secretory pathway, component EscS,flagellar biosynthetic protein FliQ,Bacterial export proteins, family 3 [K02420]
fliR (NCTC1_02169): flagellar biosynthesis protein FliR,Flagellar biosynthetic protein fliR,flagellar biosynthesis protein FliR,Flagellar biosynthesis pathway, component FliR,flagellar biosynthetic protein FliR,Bacterial export proteins, family 1 [K02421]
flhE (NCTC1_02086): flagellar protein FlhE,Flagellar protein flhE precursor,Flagellar protein FlhE [K03516]
flhA_2 (NCTC1_02087): flagellar biosynthesis protein FlhA,Flagellar biosynthesis protein flhA,flagellar biosynthesis protein FlhA,Type III secretory pathway, component EscV,flagellar biosynthesis protein FlhA,FHIPEP family [K02400]
flhA_1 (NCTC1_00292): Flagellar biosynthetic protein FlhA,Flagellar biosynthesis protein flhA,flagellar biosynthesis protein FlhA,Type III secretory pathway, component EscV,flagellar biosynthesis protein FlhA,FHIPEP family [K02400]
flhA-2 (NCTC1_02089): putative part of export apparatus for flagellar proteins,Flagellar biosynthetic protein flhB,flagellar biosynthesis protein FlhB,flagellar biosynthetic protein FlhB,FlhB HrpN YscU SpaS Family [K02401]
flgA (NCTC1_01126): flagellar basal body P-ring biosynthesis protein FlgA,flagellar basal body P-ring biosynthesis protein FlgA,flagella basal body P-ring formation protein FlgA,SAF domain [K02386]
flgB (NCTC1_01127): flagellar basal body rod protein FlgB,Putative proximal rod protein,flagellar basal body rod protein FlgB,Flagellar basal body protein,flagellar basal-body rod protein FlgB,Flagella basal body rod protein [K02387]
flgC_1 (NCTC1_01128): flagellar basal body rod protein FlgC,Putative proximal rod protein,flagellar basal body rod protein FlgC,flagellar basal-body rod protein FlgC,Flagella basal body rod protein [K02388]
flgD (NCTC1_01130): flagellar basal body rod modification protein,Basal-body rod modification protein flgD,flagellar basal body rod modification protein,Flagellar hook capping protein,Flagellar hook capping protein [K02389]
flgE (NCTC1_01131): flagellar hook protein FlgE,Flagellar hook protein flgE,flagellar hook protein FlgE,Flagellar hook protein FlgE,flagellar hook-basal body protein,Flagellar basal body protein FlaE [K02390]
flgF (NCTC1_01132): flagellar basal body rod protein FlgF,Putative proximal rod protein,flagellar basal body rod protein FlgF,Flagellar basal body rod protein,flagellar basal-body rod protein FlgF,Domain of unknown function (DUF1078) [K02391]
flgG (NCTC1_01133): flagellar basal body rod protein FlgG,Distal rod protein,flagellar basal body rod protein FlgG,Flagellar basal body rod protein,flagellar basal-body rod protein FlgG,Domain of unknown function (DUF1078) [K02392]
flgH (NCTC1_01134): Flagellar L-ring protein precursor,Basal body L-ring protein,flagellar basal body L-ring protein,Flagellar L-ring protein [K02393]
flgI (NCTC1_01135): flagellar basal body P-ring protein,Basal body P-ring protein,flagellar basal body P-ring protein,Flagellar basal-body P-ring protein,Flagellar P-ring protein [K02394]
flgJ (NCTC1_01136): Flagellar basal body protein FlgJ,Peptidoglycan hydrolase flgJ,flagellar rod assembly protein/muramidase FlgJ,Rod binding protein,flagellar rod assembly protein/muramidase FlgJ,Mannosyl-glycoprotein endo-beta-N-acetylglucosaminidase [K02395]
flgK_1 (NCTC1_01137): flagellar hook-associated protein FlgK,Flagellar hook-associated protein 1,flagellar hook-associated protein FlgK,flagellar hook-associated protein FlgK [K02396]
flgK_2 (NCTC1_01138): flagellar hook-associated protein FlgK,Flagellar hook-associated protein 1,flagellar hook-associated protein FlgK,flagellar hook-associated protein FlgK,Domain of unknown function (DUF1078) [K02396]
flgL_2 (NCTC1_01140): flagellar hook-associated protein FlgL,Hook-filament junction protein,flagellar hook-associated protein FlgL,flagellar hook-associated protein 3 [K02397]
flgL_1 (NCTC1_01139): flagellar hook-associated protein FlgL,Hook-filament junction protein,flagellar hook-associated protein FlgL,flagellar hook-associated protein 3,Bacterial flagellin N-terminal helical region [K02397]
fliC (NCTC1_02138): Flagellin,Flagellin,flagellin,Predicted pyridoxal phosphate-dependent enzyme apparently involved in regulation of cell wall biogenesis,flagellar hook-associated protein 3,Bacterial flagellin N-terminal helical region [K02406]
fliD (NCTC1_02139): flagellar capping protein,Flagellar cap protein,flagellar capping protein,Flagellar hook-associated protein 2 C-terminus [K02407]
fliS (NCTC1_02140): flagellar protein FliS,Flagellar protein fliS,flagellar protein FliS,flagellar protein FliS,Flagellar protein FliS [K02422]
fliT (NCTC1_02141): Flagellar protein FliT,Flagellar protein FliT,flagellar biosynthesis protein FliT,Flagellar protein FliT [K02423]
motA (NCTC1_02106): flagellar motor protein MotA,Chemotaxis protein MotA,flagellar motor protein MotA,flagellar motor stator protein MotA [K02556]
motB_2 (NCTC1_02105): Chemotaxis protein MotB,Chemotaxis protein MotB,flagellar motor protein MotB,Uncharacterized protein conserved in bacteria,type VI secretion system OmpA/MotB family protein,OmpA family [K02557]
motB_1 (NCTC1_00293): putative motility protein,Chemotaxis protein MotB,hypothetical protein,Uncharacterized protein conserved in bacteria,type VI secretion system OmpA/MotB family protein,OmpA family [K02557]
flgM (NCTC1_01125): anti-sigma-28 factor FlgM,Anti-sigma-28 factor,anti-sigma28 factor FlgM,flagellar biosynthesis anti-sigma factor FlgM,Anti-sigma-28 factor, FlgM [K02398]
flgN (NCTC1_01124): flagella synthesis protein FlgN,flagella synthesis chaperone protein FlgN,FlgN protein [K02399]
fliY (NCTC1_02134): periplasmic glutamine-binding protein; permease,Sulfate starvation-induced protein 7,cystine transporter subunit,Response regulator containing a CheY-like receiver domain and a GGDEF domain,lysine-arginine-ornithine-binding periplasmic protein,Bacterial extracellular solute-binding proteins, family 3 [K02424]
fliZ (NCTC1_02135): flagella biosynthesis protein FliZ,flagella biosynthesis protein FliZ,flagellar regulatory protein FliZ,Phage integrase, N-terminal SAM-like domain [K02425]
rpoD (NCTC1_03365): RNA polymerase sigma factor RpoD,Sigma-70,RNA polymerase sigma factor RpoD,RNA polymerase sigma factor RpoD,Sigma-70, non-essential region [K03086]
flhD (NCTC1_02108): Transcriptional activator flhD,Flagellar transcriptional regulator FlhD,transcriptional activator FlhD,Flagellar transcriptional activator (FlhD) [K02403]
flhC (NCTC1_02107): Flagellar transcriptional activator flhC,Flagellar transcriptional regulator FlhC,transcriptional activator FlhC,Flagellar transcriptional activator (FlhC) [K02402]
rpoN (NCTC1_03518): RNA polymerase factor sigma-54,RNA polymerase factor sigma-54,DNA-directed RNA polymerase specialized sigma subunit, sigma54 homolog,RNA polymerase sigma-54 factor,Sigma-54 factor, core binding domain [K03092]
fliA_1 (NCTC1_02136): flagellar biosynthesis sigma factor,Sigma-F factor,flagellar biosynthesis sigma factor,RNA polymerase sigma factor, FliA/WhiG family,Sigma-70 region 3 [K02405]
